One subsystem of EMBL GEMs Paenibacillus beijingensis DSM 24997, a genome-scale metabolic model of Paenibacillus beijingensis DSM 24997: 5 reactions and 4 genes.
The model file names no subsystems; reactions are grouped by the subsystem or pathway that their identifiers have in BiGG, VMH, KEGG or MetaCyc, so a group may be only a fragment of its pathway.

1. 4 amino 5 hydroxymethyl 2 methylpyrimidine synthetase
   5-amino-1-(5-phospho-D-ribosyl)imidazole + H2O → 4-Amino-5-hydroxymethyl-2-methylpyrimidine + Glycolaldehyde + 0.5 O2 + Phosphate  (cytosol)
   Genes: WP_082083570.1

2. Biotin synthase, EC 2.8.1.6
   Dethiobiotin + 2 Sulfur → Biotin + H+ + Hydrogen sulfide  (cytosol)
   Genes: WP_045670153.1

3. Uroporphyrinogen methyltransferase, EC 2.1.1.107
   2 S-Adenosyl-L-methionine + Uroporphyrinogen III → 2 S-Adenosyl-L-homocysteine + 2 H+ + Dihydrosirohydrochlorin  (cytosol)
   Genes: WP_045671445.1

4. Sirohydrochlorin dehydrogenase  NAD, EC 1.3.1.76
   NAD+ + Dihydrosirohydrochlorin → H+ + NADH + Sirohydrochlorin  (cytosol)

5. Sirohydrochlorin ferrochetalase, EC 4.99.1.4
   Fe2+ + Sirohydrochlorin → 2 H+ + Siroheme  (cytosol)
   Genes: WP_045672356.1

Subsystem: Coenzymes and prosthetic groups